Organism: Caballeronia catudaia. Proteins placed by automatic annotation (unreviewed entries).

Sub-pathway: glycine from L-threonine
Step 1 of 2: L-threonine 3-dehydrogenase (EC 1.1.1.103). Genes: tdh (AWB75_04498, A0A158C4L0)
  L-threonine + NAD(+) = (2S)-2-amino-3-oxobutanoate + NADH + H(+) [RHEA:13161]
Step 2 of 2: glycine C-acetyltransferase (EC 2.3.1.29). Genes: kbl (AWB75_04499, A0A158C4N1)
  glycine + acetyl-CoA = (2S)-2-amino-3-oxobutanoate + CoA [RHEA:20736]

Pathway: L-threonine degradation via oxydo-reductase pathway (amino-acid degradation) in Caballeronia catudaia.
